Hypericibacter-adhaerens (paromita98/RECONSTRUCTION-OF-GENOME-SCALE-METABOLIC-MODEL): ethylene glycol degradation
Organism: Hypericibacter adhaerens
6 reactions and 17 genes.

1. 1,2-Ethanediol:NAD+ oxidoreductase, EC 1.1.1.77
   NAD + 1,2-Ethanediol <-> H+ + NADH + Glycolaldehyde  (cytosol)
   KEGG R01781; MetaNetX MNXR107167

2. glycolaldehyde:NAD+ oxidoreductase, EC 1.2.1.21
   H2O + NAD + Glycolaldehyde <-> 2 H+ + NADH + Glycolate  (cytosol)
   Genes: NZ_CP042582_1_1089414_1090823 or NZ_CP042582_1_1991488_1992942 or NZ_CP042582_1_2425901_2427379 or NZ_CP042582_1_2951513_2950020 or NZ_CP042582_1_2965635_2967062 or NZ_CP042582_1_3060313_3058838 or NZ_CP042582_1_3361461_3360064 or NZ_CP042582_1_4032008_4030599 or NZ_CP042582_1_4076537_4075089 or NZ_CP042582_1_5062143_5063585 or NZ_CP042582_1_5118402_5119871 or NZ_CP042582_1_5321976_5320555 or NZ_CP042582_1_5355824_5357293 or NZ_CP042582_1_714560_713142 or NZ_CP042582_1_716219_714801 or NZ_CP042582_1_722173_720722 or NZ_CP042582_1_957143_958567
   KEGG R01333; MetaNetX MNXR100060

3. Propane-1,2-diol:NAD+ oxidoreductase, EC 1.1.1.77
   NAD + 1,2-Propanediol <-> H+ + NADH + L-Lactaldehyde  (cytosol)
   KEGG R02257; MetaNetX MNXR107413

4. (S)-lactaldehyde:NAD+ oxidoreductase, EC 1.2.1.21
   H2O + NAD + L-Lactaldehyde -> 2 H+ + NADH + L-Lactate  (cytosol)
   Genes: NZ_CP042582_1_1089414_1090823 or NZ_CP042582_1_1991488_1992942 or NZ_CP042582_1_2425901_2427379 or NZ_CP042582_1_2951513_2950020 or NZ_CP042582_1_2965635_2967062 or NZ_CP042582_1_3060313_3058838 or NZ_CP042582_1_3361461_3360064 or NZ_CP042582_1_4032008_4030599 or NZ_CP042582_1_4076537_4075089 or NZ_CP042582_1_5062143_5063585 or NZ_CP042582_1_5118402_5119871 or NZ_CP042582_1_5321976_5320555 or NZ_CP042582_1_5355824_5357293 or NZ_CP042582_1_714560_713142 or NZ_CP042582_1_716219_714801 or NZ_CP042582_1_722173_720722 or NZ_CP042582_1_957143_958567
   KEGG R01446; MetaNetX MNXR101018

5. (S)-Propane-1,2-diol:NAD+ oxidoreductase, EC 1.1.1.77
   NAD + (2S)-propane-1,2-diol <-> H+ + NADH + L-Lactaldehyde  (cytosol)

6. (R)-Propane-1,2-diol:NAD+ oxidoreductase, EC 1.1.1.77
   NAD + (R)-1,2-Propanediol <-> H+ + NADH + D-Lactaldehyde  (cytosol)
   KEGG R03080; MetaNetX MNXR95713